MapMan bin: Protein translocation > nucleus > nucleocytoplasmic transport > nuclear pore complex (NPC) > outer ring > scaffold nucleoporin (NUP107)
Species: Oryza alta
Database: MapMan bin assignment (PLAZA 5.0)
Identifier: 23.5.1.1.1.2
Parent bin: Protein translocation > nucleus > nucleocytoplasmic transport > nuclear pore complex (NPC) > outer ring

Genes assigned to this bin (2):
- GWHGAZTO012890
- GWHGAZTO064924
